L-histidine biosynthesis in Posidoniimonas polymericola

Class: Amino-acid biosynthesis. Proteins placed by automatic annotation (unreviewed entries).

Sub-pathway: L-histidine from 5-phospho-alpha-D-ribose 1-diphosphate
Step 1 of 9: ATP phosphoribosyltransferase (EC 2.4.2.17). Genes: hisG (Pla123a_13330, A0A5C5YUN5)
  1-(5-phospho-beta-D-ribosyl)-ATP + diphosphate = 5-phospho-alpha-D-ribose 1-diphosphate + ATP [RHEA:18473]
Step 2 of 9: phosphoribosyl-ATP diphosphatase (EC 3.6.1.31). Genes: hisE (Pla123a_13340, A0A5C5YUP0)
  1-(5-phospho-beta-D-ribosyl)-ATP + H2O = 1-(5-phospho-beta-D-ribosyl)-5'-AMP + diphosphate + H(+) [RHEA:22828]
Step 3 of 9: phosphoribosyl-AMP cyclohydrolase (EC 3.5.4.19); phosphoribosyl-ATP diphosphatase (EC 3.6.1.31). Genes: hisI (Pla123a_36290, A0A5C5YDD7)
  1-(5-phospho-beta-D-ribosyl)-5'-AMP + H2O = 1-(5-phospho-beta-D-ribosyl)-5-[(5-phospho-beta-D-ribosylamino)methylideneamino]imidazole-4-carboxamide [RHEA:20049]
  1-(5-phospho-beta-D-ribosyl)-ATP + H2O = 1-(5-phospho-beta-D-ribosyl)-5'-AMP + diphosphate + H(+) [RHEA:22828]
Step 4 of 9: 1-(5-phosphoribosyl)-5-[(5-phosphoribosylamino)methylideneamino]imidazole-4-carboxamide isomerase (EC 5.3.1.16). Genes: hisA (Pla123a_17310, A0A5C5YSG4)
  1-(5-phospho-beta-D-ribosyl)-5-[(5-phospho-beta-D-ribosylamino)methylideneamino]imidazole-4-carboxamide = 5-[(5-phospho-1-deoxy-D-ribulos-1-ylimino)methylamino]-1-(5-phospho-beta-D-ribosyl)imidazole-4-carboxamide [RHEA:15469]
Step 5 of 9: imidazole glycerol-phosphate synthase (EC 4.3.2.10). Genes: hisF (Pla123a_06700, A0A5C5ZH34)
  5-[(5-phospho-1-deoxy-D-ribulos-1-ylimino)methylamino]-1-(5-phospho-beta-D-ribosyl)imidazole-4-carboxamide + L-glutamine = D-erythro-1-(imidazol-4-yl)glycerol 3-phosphate + 5-amino-1-(5-phospho-beta-D-ribosyl)imidazole-4-carboxamide + L-glutamate + H(+) [RHEA:24793]
Step 5 of 9: imidazole glycerol-phosphate synthase (EC 4.3.2.10); glutaminase (EC 3.5.1.2). Genes: hisH1 (Pla123a_17300, A0A5C5YT03)
  5-[(5-phospho-1-deoxy-D-ribulos-1-ylimino)methylamino]-1-(5-phospho-beta-D-ribosyl)imidazole-4-carboxamide + L-glutamine = D-erythro-1-(imidazol-4-yl)glycerol 3-phosphate + 5-amino-1-(5-phospho-beta-D-ribosyl)imidazole-4-carboxamide + L-glutamate + H(+) [RHEA:24793]
  L-glutamine + H2O = L-glutamate + NH4(+) [RHEA:15889]
Step 6 of 9: imidazoleglycerol-phosphate dehydratase (EC 4.2.1.19). Genes: hisB (Pla123a_44940, A0A5C5XU14)
  D-erythro-1-(imidazol-4-yl)glycerol 3-phosphate = 3-(imidazol-4-yl)-2-oxopropyl phosphate + H2O [RHEA:11040]
Step 7 of 9: histidinol-phosphate transaminase (EC 2.6.1.9). Genes: hisC (Pla123a_17480, A0A5C5YSM0)
  L-histidinol phosphate + 2-oxoglutarate = 3-(imidazol-4-yl)-2-oxopropyl phosphate + L-glutamate [RHEA:23744]
Step 8 of 9: histidinol-phosphatase (EC 3.1.3.15). Genes: hisN_2 (Pla123a_28040, A0A5C5YMM0)
  L-histidinol phosphate + H2O = L-histidinol + phosphate [RHEA:14465]
Step 9 of 9: histidinol dehydrogenase (EC 1.1.1.23). Genes: hisD (Pla123a_17490, A0A5C5YT41)
  L-histidinol + 2 NAD(+) + H2O = L-histidine + 2 NADH + 3 H(+) [RHEA:20641]
